Organism: Dethiosulfovibrio salsuginis. Proteins placed by automatic annotation (unreviewed entries).

Sub-pathway: prephenate from chorismate
Step 1 of 1: chorismate mutase (EC 5.4.99.5); prephenate dehydratase (EC 4.2.1.51). Genes: SAMN06275492_10810 (A0A1X7J3Q1)
  chorismate = prephenate [RHEA:13897]
  prephenate + H(+) = 3-phenylpyruvate + CO2 + H2O [RHEA:21648]

Pathway: prephenate biosynthesis (metabolic intermediate biosynthesis) in Dethiosulfovibrio salsuginis.
